Glyoxylate and dicarboxylate metabolism - Lactococcus cremoris subsp. cremoris KW2
KEGG pathway llw00630
Organism: Lactococcus cremoris subsp. cremoris KW2 (Prokaryotes > Bacteria > Bacilli > Lactococcus)
The steps and any description are KEGG's general ones. This genome's genes are matched to them by orthology.
Class: Metabolism > Carbohydrate metabolism

Reactions:
  Acetyl-CoA => Acetoacetyl-CoA. 2 Acetyl-CoA <=> CoA + Acetoacetyl-CoA (R00238, EC 2.3.1.9). Catalysed by acetyl-CoA C-acetyltransferase: kw2_1527, kw2_1762.
  Glycine => L-Serine. 5,10-Methylenetetrahydrofolate + Glycine + H2O <=> Tetrahydrofolate + L-Serine (R00945, EC 2.1.2.1). Catalysed by glycine hydroxymethyltransferase: glyA (kw2_0554).
  Glycine => Ammonia. Glycine + Tetrahydrofolate + NAD+ <=> 5,10-Methylenetetrahydrofolate + Ammonia + CO2 + NADH + H+ (R01221, EC 1.4.1.27). Catalysed by dihydrolipoyl dehydrogenase: kw2_0046.
  Acetyl-CoA + Oxaloacetate <=> Citrate. Citrate + CoA <=> Acetyl-CoA + H2O + Oxaloacetate (R00351, EC 2.3.3.1, 2.3.3.5). Catalysed by citrate synthase: kw2_0611.
  Citrate <=> cis-Aconitate. Citrate <=> cis-Aconitate + H2O (R01325, EC 4.2.1.3). Catalysed by aconitate hydratase: acnA (kw2_0612).
  cis-Aconitate <=> Isocitrate. Isocitrate <=> cis-Aconitate + H2O (R01900, EC 4.2.1.3). Catalysed by aconitate hydratase: acnA.
  L-Glutamate => L-Glutamine. ATP + L-Glutamate + Ammonia <=> ADP + Orthophosphate + L-Glutamine (R00253, EC 6.3.1.2). Catalysed by glutamine synthetase: glnA (kw2_2266).
  D-Glycerate => 2-Phospho-D-glycerate. D-Glycerate + ATP <=> 2-Phospho-D-glycerate + ADP (R08572, EC 2.7.1.165). Catalysed by glycerate 2-kinase: kw2_0828.
  4-Hydroxy-2-oxoglutarate <=> Pyruvate + Glyoxylate (R00470, EC 4.1.3.42). Catalysed by 2-dehydro-3-deoxyphosphogluconate aldolase / (4S)-4-hydroxy-2-oxoglutarate aldolase: eda (kw2_1589).
